MapMan bin: Amino acid metabolism > degradation > branched-chain amino acid > leucine > methylcrotonoyl-CoA carboxylase heterodimer > subunit beta
Species: Coffea canephora
Database: MapMan bin assignment (PLAZA 5.0)
Identifier: 4.2.7.5.1.2
Parent bin: Amino acid metabolism > degradation > branched-chain amino acid > leucine > methylcrotonoyl-CoA carboxylase heterodimer

Genes assigned to this bin (1):
- Cc02_g18880
